Urate degradation in Rhodoferax fermentans

Class: Purine metabolism. Proteins placed by automatic annotation (unreviewed entries).

Other members. Genes: RF819_18955 (A0A1T1AWM7)
